# Rab19
Organism: Mus musculus (translated from human by orthology)
Evidence: text mining, prediction, high-throughput screens or automatic expansion of pathway diagrams; not curated as such by hand
Identifier: P35294
Protein name: Ras-related protein Rab-19

Text-mined or predicted regulation:
1. Transcription factors without a cited paper, each regulates transcription of Rab19: Egr1, Stat1, Tfap2c [PAZAR, DoRothEA confidence D]